Butanoate metabolism - Corynebacterium xerosis
KEGG pathway cxe00650
Organism: Corynebacterium xerosis (Prokaryotes > Bacteria > Actinomycetota > Corynebacterium)
Projected from a reference pathway through KEGG orthologs, so not all of it need apply to this organism.
Class: Metabolism > Carbohydrate metabolism

Reactions:
Acetyl-CoA <=> Acetoacetyl-CoA. 2 Acetyl-CoA <=> CoA + Acetoacetyl-CoA (R00238, EC 2.3.1.9). Catalysed by acetyl-CoA C-acetyltransferase: FOB82_08015, FOB82_03730, FOB82_04780.
Succinate semialdehyde => Succinate. Succinate semialdehyde + NAD+ + H2O <=> Succinate + NADH + H+ (R00713, EC 1.2.1.16). Catalysed by succinate-semialdehyde dehydrogenase / glutarate-semialdehyde dehydrogenase: FOB82_02060, FOB82_07905.
Succinate semialdehyde => Succinate. Succinate semialdehyde + NADP+ + H2O <=> Succinate + NADPH + H+ (R00714, EC 1.2.1.16, 1.2.1.79). Catalysed by succinate-semialdehyde dehydrogenase / glutarate-semialdehyde dehydrogenase: FOB82_02060, FOB82_07905.
Acetoacetate <=> Acetoacetyl-CoA. Succinyl-CoA + Acetoacetate <=> Succinate + Acetoacetyl-CoA (R00410, EC 2.8.3.5). Catalysed by 3-oxoacid CoA-transferase subunit A: FOB82_08005; 3-oxoacid CoA-transferase subunit B: FOB82_08010.
Succinate <=> Fumarate. Quinone + Succinate <=> Hydroquinone + Fumarate (R02164, EC 1.3.5.1). Catalysed by succinate dehydrogenase flavoprotein subunit: sdhA (FOB82_06795); succinate dehydrogenase iron-sulfur subunit: FOB82_06800; succinate dehydrogenase cytochrome b subunit: FOB82_06790.
Pyruvate => (S)-2-Acetolactate. (S)-2-Acetolactate + CO2 <=> 2 Pyruvate (R00226, EC 2.2.1.6). Catalysed by acetolactate synthase I/II/III large subunit: FOB82_01045, FOB82_10115; acetolactate synthase I/III small subunit: ilvN (FOB82_10120).
(S)-2-Acetolactate => (R)-Acetoin. (S)-2-Acetolactate <=> (R)-Acetoin + CO2 (R02948, EC 4.1.1.5). Catalysed by acetolactate decarboxylase: budA (FOB82_09390).
Crotonoyl-CoA <=> (S)-3-Hydroxybutanoyl-CoA. (S)-3-Hydroxybutanoyl-CoA <=> Crotonoyl-CoA + H2O (R03026, EC 4.2.1.17). Catalysed by enoyl-CoA hydratase: FOB82_03395; 3-hydroxyacyl-CoA dehydrogenase / enoyl-CoA hydratase / 3-hydroxybutyryl-CoA epimerase: FOB82_04785.
(S)-3-Hydroxybutanoyl-CoA <=> Acetoacetyl-CoA. (S)-3-Hydroxybutanoyl-CoA + NAD+ <=> Acetoacetyl-CoA + NADH + H+ (R01975, EC 1.1.1.35). Catalysed by 3-hydroxyacyl-CoA dehydrogenase / enoyl-CoA hydratase / 3-hydroxybutyryl-CoA epimerase: FOB82_04785.
(S)-3-Hydroxybutanoyl-CoA <=> Acetoacetyl-CoA. (S)-3-Hydroxybutanoyl-CoA + NADP+ <=> Acetoacetyl-CoA + NADPH + H+ (R01976, EC 1.1.1.157). Catalysed by 3-hydroxybutyryl-CoA dehydrogenase: FOB82_01540.
(S)-3-Hydroxybutanoyl-CoA <=> (R)-3-Hydroxybutanoyl-CoA (R03276, EC 5.1.2.3). Catalysed by 3-hydroxyacyl-CoA dehydrogenase / enoyl-CoA hydratase / 3-hydroxybutyryl-CoA epimerase: FOB82_04785.
Succinyl-CoA <=> Succinate. Succinyl-CoA + Acetate <=> Acetyl-CoA + Succinate (R10343, EC 2.8.3.18). Catalysed by succinyl-CoA:acetate CoA-transferase: FOB82_02320, FOB82_10180.

Compounds on the reference map, across all species:
Pyruvate; Acetyl-CoA; L-Glutamate; 2-Oxoglutarate; Succinate; Succinyl-CoA; Fumarate; Methanol; Butanoyl-CoA; Acetoacetate; Acetone; Succinate semialdehyde; Butanoic acid; Acetoacetyl-CoA; 4-Aminobutanoate; (S)-3-Hydroxy-3-methylglutaryl-CoA; (R)-Malate; Diacetyl; (R)-Acetoin; Crotonoyl-CoA; 4-Hydroxybutanoic acid; (R)-3-Hydroxybutanoate; (S)-3-Hydroxybutanoyl-CoA; Maleic acid; Butanal; (S)-Acetoin; Propan-2-ol; Vinylacetyl-CoA; Glutaconyl-1-CoA; Butanoylphosphate; 2-Hydroxyglutarate; (R,R)-Butane-2,3-diol; (S,S)-Butane-2,3-diol; 2-Hydroxyglutaryl-CoA; (R)-3-Hydroxybutanoyl-CoA; (R)-3-((R)-3-Hydroxybutanoyloxy)butanoate; (S)-2-Acetolactate; 1-Butanol; Poly-beta-hydroxybutyrate; 3-Butynoate; 3-Butyn-1-al; 3-Butyn-1-ol; 4-Hydroxybutyryl-CoA; Methyl acetate; meso-2,3-Butanediol; Propane; Butane

Related pathways:
Glycolysis / Gluconeogenesis; Citrate cycle (TCA cycle); Alanine, aspartate and glutamate metabolism; Arginine and proline metabolism; Pyruvate metabolism; Vitamin B6 metabolism
